1,6-anhydro-N-acetylmuramate degradation in Pseudomonas multiresinivorans

Class: Amino-sugar metabolism. Proteins placed by automatic annotation (unreviewed entries).

Member: anhydro-N-acetylmuramic acid kinase (EC 2.7.1.170). Genes: anmK (G4G71_29490, A0A7Z3BSD0)
  1,6-anhydro-N-acetyl-beta-muramate + ATP + H2O = N-acetyl-D-muramate 6-phosphate + ADP + H(+) [RHEA:24952]
